MapMan bin: Carbohydrate metabolism > plastidial glycolysis > phosphoglycerate kinase
Species: Setaria italica
Database: MapMan bin assignment (PLAZA 5.0)
Identifier: 3.12.5
Parent bin: Carbohydrate metabolism > plastidial glycolysis

Genes assigned to this bin (2):
- Seita.3G192600
- Seita.5G349200
